Purine metabolism in Desulfovibrio gracilis DSM 16080
Subsystem of EMBL GEMs Desulfovibrio gracilis DSM 16080, a genome-scale metabolic model of Desulfovibrio gracilis DSM 16080. It holds 3 reactions.
The model file names no subsystems; reactions are grouped by the subsystem or pathway that their identifiers have in BiGG, VMH, KEGG or MetaCyc, so a group may be only a fragment of its pathway.

- 5-Amino-1-(5-Phospho-D-ribosyl)imidazole-4-carboxamide + ATP + Formate => ADP + 5-Formamido-1-(5-phospho-D-ribosyl)imidazole-4-carboxamide + Phosphate in the cytosol. AICART2 (EC 6.3.4.23), no gene assigned.
- ATP + Deoxyadenosine => ADP + DAMP + H+ in the cytosol. Deoxyadenosine kinase (EC 2.7.1.76), no gene assigned.
- ATP + Deoxyguanosine => ADP + DGMP + H+ in the cytosol. Deoxyguanosine kinase (EC 2.7.1.113, 2.7.1.145, 2.7.1.74), no gene assigned.